L-glutamate biosynthesis via GLT pathway in Sistotremastrum suecicum HHB10207 ss-3

Class: Amino-acid biosynthesis. Proteins placed by automatic annotation (unreviewed entries).

Sub-pathway: L-glutamate from 2-oxoglutarate and L-glutamine (NAD(+) route)
Step 1 of 1: glutamate synthase (NADH) (EC 1.4.1.14). Genes: SISSUDRAFT_1039252 (A0A166IRA6)
  2 L-glutamate + NAD(+) = L-glutamine + 2-oxoglutarate + NADH + H(+) [RHEA:13753]
